L-histidine biosynthesis in Roseivivax marinus

Class: Amino-acid biosynthesis. Proteins placed by automatic annotation (unreviewed entries).

Sub-pathway: L-histidine from 5-phospho-alpha-D-ribose 1-diphosphate
Step 1 of 9: ATP phosphoribosyltransferase (EC 2.4.2.17). Genes: hisG (ATO8_03341, W4HMC9)
  1-(5-phospho-beta-D-ribosyl)-ATP + diphosphate = 5-phospho-alpha-D-ribose 1-diphosphate + ATP [RHEA:18473]
Step 2 of 9: phosphoribosyl-ATP diphosphatase (EC 3.6.1.31). Genes: hisE (ATO8_03506, W4HPL8)
  1-(5-phospho-beta-D-ribosyl)-ATP + H2O = 1-(5-phospho-beta-D-ribosyl)-5'-AMP + diphosphate + H(+) [RHEA:22828]
Step 3 of 9: phosphoribosyl-AMP cyclohydrolase (EC 3.5.4.19); phosphoribosyl-ATP diphosphatase (EC 3.6.1.31). Genes: hisI (ATO8_04711, W4HPX0)
  1-(5-phospho-beta-D-ribosyl)-5'-AMP + H2O = 1-(5-phospho-beta-D-ribosyl)-5-[(5-phospho-beta-D-ribosylamino)methylideneamino]imidazole-4-carboxamide [RHEA:20049]
  1-(5-phospho-beta-D-ribosyl)-ATP + H2O = 1-(5-phospho-beta-D-ribosyl)-5'-AMP + diphosphate + H(+) [RHEA:22828]
Step 4 of 9: 1-(5-phosphoribosyl)-5-[(5-phosphoribosylamino)methylideneamino]imidazole-4-carboxamide isomerase (EC 5.3.1.16). Genes: hisA (ATO8_03521, W4HNF7)
  1-(5-phospho-beta-D-ribosyl)-5-[(5-phospho-beta-D-ribosylamino)methylideneamino]imidazole-4-carboxamide = 5-[(5-phospho-1-deoxy-D-ribulos-1-ylimino)methylamino]-1-(5-phospho-beta-D-ribosyl)imidazole-4-carboxamide [RHEA:15469]
Step 5 of 9: imidazole glycerol-phosphate synthase (EC 4.3.2.10). Genes: hisF (ATO8_03511, W4HP99)
  5-[(5-phospho-1-deoxy-D-ribulos-1-ylimino)methylamino]-1-(5-phospho-beta-D-ribosyl)imidazole-4-carboxamide + L-glutamine = D-erythro-1-(imidazol-4-yl)glycerol 3-phosphate + 5-amino-1-(5-phospho-beta-D-ribosyl)imidazole-4-carboxamide + L-glutamate + H(+) [RHEA:24793]
Step 5 of 9: imidazole glycerol-phosphate synthase (EC 4.3.2.10); glutaminase (EC 3.5.1.2). Genes: hisH (ATO8_03536, W4HPA4)
  5-[(5-phospho-1-deoxy-D-ribulos-1-ylimino)methylamino]-1-(5-phospho-beta-D-ribosyl)imidazole-4-carboxamide + L-glutamine = D-erythro-1-(imidazol-4-yl)glycerol 3-phosphate + 5-amino-1-(5-phospho-beta-D-ribosyl)imidazole-4-carboxamide + L-glutamate + H(+) [RHEA:24793]
  L-glutamine + H2O = L-glutamate + NH4(+) [RHEA:15889]
Step 6 of 9: imidazoleglycerol-phosphate dehydratase (EC 4.2.1.19). Genes: hisB (ATO8_03541, W4HMF9)
  D-erythro-1-(imidazol-4-yl)glycerol 3-phosphate = 3-(imidazol-4-yl)-2-oxopropyl phosphate + H2O [RHEA:11040]
Step 7 of 9: histidinol-phosphate transaminase (EC 2.6.1.9). Genes: hisC (ATO8_13982, W4HJN4)
  L-histidinol phosphate + 2-oxoglutarate = 3-(imidazol-4-yl)-2-oxopropyl phosphate + L-glutamate [RHEA:23744]
Step 8 of 9: histidinol-phosphatase (EC 3.1.3.15). Genes: ATO8_11574 (W4HKY6)
  L-histidinol phosphate + H2O = L-histidinol + phosphate [RHEA:14465]
Step 9 of 9: histidinol dehydrogenase (EC 1.1.1.23). Genes: hisD (ATO8_18570, W4HGB1)
  L-histidinol + 2 NAD(+) + H2O = L-histidine + 2 NADH + 3 H(+) [RHEA:20641]
